Organism: Mesomycoplasma conjunctivae HRC/581. Proteins placed by automatic annotation (unreviewed entries).

Sub-pathway: D-glyceraldehyde 3-phosphate and glycerone phosphate from D-glucose
Step 2 of 4: glucose-6-phosphate isomerase (EC 5.3.1.9). Genes: pgi (MCJ_007140, C5J7D5)
  alpha-D-glucose 6-phosphate = beta-D-fructose 6-phosphate [RHEA:11816]
Step 3 of 4: 6-phosphofructokinase (EC 2.7.1.11). Genes: pfkA (MCJ_005670, C5J703)
  beta-D-fructose 6-phosphate + ATP = beta-D-fructose 1,6-bisphosphate + ADP + H(+) [RHEA:16109]

Sub-pathway: D-glyceraldehyde 3-phosphate from glycerone phosphate
Step 1 of 1: triose-phosphate isomerase (EC 5.3.1.1). Genes: tpiA (MCJ_000850, C5J5N7)
  D-glyceraldehyde 3-phosphate = dihydroxyacetone phosphate [RHEA:18585]

Sub-pathway: pyruvate from D-glyceraldehyde 3-phosphate
Step 2 of 5: phosphoglycerate kinase (EC 2.7.2.3). Genes: pgk (MCJ_002910, C5J690)
  (2R)-3-phosphoglycerate + ATP = (2R)-3-phospho-glyceroyl phosphate + ADP [RHEA:14801]
Step 3 of 5: phosphoglycerate mutase (2,3-diphosphoglycerate-dependent) (EC 5.4.2.11); phosphoglycerate mutase (2,3-diphosphoglycerate-independent) (EC 5.4.2.12). Genes: gpmI (MCJ_006730, C5J7A4)
  (2R)-2-phosphoglycerate = (2R)-3-phosphoglycerate [RHEA:15901]
Step 4 of 5: phosphopyruvate hydratase (EC 4.2.1.11). Genes: eno (MCJ_003930, C5J6I9)
  (2R)-2-phosphoglycerate = phosphoenolpyruvate + H2O [RHEA:10164]
Step 5 of 5: pyruvate kinase (EC 2.7.1.40). Genes: pyk (MCJ_001920, C5J5Z3)
  pyruvate + ATP = phosphoenolpyruvate + ADP + H(+) [RHEA:18157]

Pathway: glycolysis (carbohydrate degradation) in Mesomycoplasma conjunctivae HRC/581.
